mevalonate pathway IV (archaea) in Undaria pinnatifida
Subsystem of 16bestgem Undaria pinnatifida, a genome-scale metabolic model of Undaria pinnatifida. It holds 6 reactions and 20 genes.

1. (R)-Mevalonate:NADP+ oxidoreductase (CoA acylating)
   2 NADP+ + CoA + (R)-mevalonate ⇌ 2 H+ + 2 NADPH + (S)-3-hydroxy-3-methylglutaryl-CoA  (cytosol)
   Genes: (UNPIN1682CG0010 and UNPIN0797CG0050) or (UNPIN0005CG0030) or (UNPIN2844CG0020 and UNPIN0797CG0060 and UNPIN1682CG0010 and UNPIN0797CG0050) or (UNPIN2844CG0020) or (UNPIN0797CG0060 and UNPIN1682CG0010 and UNPIN0797CG0050) or (UNPIN1682CG0010 and UNPIN0797CG0050 and UNPIN0005CG0030 and UNPIN2844CG0020 and UNPIN0797CG0060) or (UNPIN0797CG0030)

2. (S)-3-Hydroxy-3-methylglutaryl-CoA acetoacetyl-CoA-lyase
   acetoacetyl-CoA + H2O + acetyl-CoA ⇌ H+ + CoA + (S)-3-hydroxy-3-methylglutaryl-CoA  (cytosol)
   Genes: (UNPIN0001CG1290) or (UNPIN0140CG0040 and UNPIN0511CG0060) or (UNPIN0511CG0060) or (UNPIN0140CG0040)

3. Acetyl-CoA:acetyl-CoA C-acetyltransferase
   2 acetyl-CoA ⇌ acetoacetyl-CoA + CoA  (cytosol)
   Genes: (UNPIN0409CG0130) or (UNPIN0992CG0020) or (UNPIN0037CG0320) or (UNPIN1207CG0010) or (UNPIN0820CG0050) or (UNPIN0088CG0420)

4. ATP:(R)-mevalonate 5-phosphotransferase
   (R)-mevalonate + ATP ⇌ H+ + (R)-5-phosphomevalonate + ADP  (cytosol)
   Genes: UNPIN2521CG0010 and UNPIN0270CG0060

5. ATP:isopentenyl phosphate phosphotransferase
   3-methylbut-3-en-1-yl phosphate + ATP ⇌ 3-methylbut-3-en-1-yl diphosphate + ADP  (cytosol)
   Genes: UNPIN0222CG0050

6. Isopentenyl-diphosphate delta3-delta2-isomerase
   3-methylbut-3-en-1-yl diphosphate ⇌ prenyl diphosphate  (cytosol)
   Genes: (UNPIN0007CG0270) or (UNPIN0888CG0030)